One subsystem of Gut microbiome atlas model msp_1209, a genome-scale metabolic model of unclassified Alistipes (metagenomic species pangenome msp_1209): 3 reactions.
The model file names no subsystems; reactions are grouped by the subsystem or pathway that their identifiers have in BiGG, VMH, KEGG or MetaCyc, so a group may be only a fragment of its pathway.

reaction | equation | compartment | EC | gene rule | PMID
myo-Inositol 1-phosphate phosphahydrolase | H2O + Inositol 1-phosphate -> Phosphate + H+ + L-Inositol | cytosol | 3.1.3.25 | - | -
myo-Inositol 4-phosphate phosphahydrolase | H2O + Inositol 4-phosphate -> Phosphate + H+ + L-Inositol | cytosol | 3.1.3.25 | - | -
ATP:1-Phosphatidyl-1D-myo-inositol 4-phosphotransferase | ATP + 1-Phosphatidyl-myo-inositol -> ADP + Phosphatidylinositol 4-phosphate | cytosol | 2.7.1.67 | - | -

Subsystem: Inositol phosphate metabolism